Organism: Laccaria amethystina LaAM-08-1. Proteins placed by automatic annotation (unreviewed entries).

Member: molybdopterin molybdotransferase (EC 2.10.1.1); molybdopterin adenylyltransferase (EC 2.7.7.75). Genes: K443DRAFT_3481 (A0A0C9YCL0), K443DRAFT_3486 (A0A0C9YCL6)
  adenylyl-molybdopterin + molybdate = Mo-molybdopterin + AMP + H(+) [RHEA:35047]
  molybdopterin + ATP + H(+) = adenylyl-molybdopterin + diphosphate [RHEA:31331]
Member: cyclic pyranopterin monophosphate synthase (EC 4.6.1.17); GTP 3',8-cyclase (EC 4.1.99.22). Genes: K443DRAFT_200631 (A0A0C9YGT9)
  (8S)-3',8-cyclo-7,8-dihydroguanosine 5'-triphosphate = cyclic pyranopterin phosphate + diphosphate [RHEA:49580]
  GTP + AH2 + S-adenosyl-L-methionine = (8S)-3',8-cyclo-7,8-dihydroguanosine 5'-triphosphate + 5'-deoxyadenosine + L-methionine + A + H(+) [RHEA:49576]
Other members. Genes: K443DRAFT_81519 (A0A0C9YQ27)

Pathway: molybdopterin biosynthesis (cofactor biosynthesis) in Laccaria amethystina LaAM-08-1.
